A KEGG organism pathway
Organism: Nocardioides baekrokdamisoli (Prokaryotes > Bacteria > Actinomycetota > Nocardioides)
Derived from the reference map by orthology, which does not show that the pathway is active here.
Only part of this genome's gene assignments is listed here.

## Reactions
* Homogentisate => 4-Maleylacetoacetate. Homogentisate + Oxygen <=> 4-Maleylacetoacetate (R02519, EC 1.13.11.5). Catalysed by homogentisate 1,2-dioxygenase: Back2_28470.
* 4-Fumarylacetoacetate => Fumarate + Acetoacetate. Acetoacetate + Fumarate <=> 4-Fumarylacetoacetate + H2O (R01364, EC 3.7.1.2). Catalysed by fumarylacetoacetase: Back2_28490.
* Acrylamide => Acrylic acid. Acrylic acid + Ammonia <=> Acrylamide + H2O (R05551, EC 3.5.1.4). Catalysed by amidase: amiB2 (Back2_05180), Back2_12750.
* 2-Phenylacetamide => Phenylacetic acid. 2-Phenylacetamide + H2O <=> Phenylacetic acid + Ammonia (R02540, EC 3.5.1.4). Catalysed by amidase: amiB2, Back2_12750.

The pathway described above: Styrene degradation - Nocardioides baekrokdamisoli
KEGG pathway nbe00643
Class: Metabolism > Xenobiotics biodegradation and metabolism
